Organism: Acidimicrobium ferrooxidans DSM 10331, genome GCF_000023265.1 (Actinomycetota); 4 of 4 orthologous groups of one pathway present.

- SerA, Phosphoglycerate dehydrogenase (COG0111; EC 1.1.1.95): AFER_RS00395 (WP_012784170.1, 303 aa), AFER_RS07920 (WP_015798932.1, 527 aa)
  (2R)-3-phosphoglycerate + NAD(+) = 3-phosphooxypyruvate + NADH + H(+)
- SerC, Phosphoserine aminotransferase (COG1932; EC 2.6.1.52): AFER_RS07930 (WP_015798934.1, 382 aa)
  (1) O-phospho-L-serine + 2-oxoglutarate = 3-phosphooxypyruvate + L-glutamate. (2) 4-(phosphooxy)-L-threonine + 2-oxoglutarate = (R)-3-hydroxy-2-oxo-4-phosphooxybutanoate + L-glutamate
- SerB, Phosphoserine phosphatase (COG0560; EC 3.1.3.3): AFER_RS07395 (WP_015798839.1, 770 aa), AFER_RS09950 (WP_015799305.1, 273 aa)
  (1) O-phospho-L-serine + H2O = L-serine + phosphate. (2) O-phospho-D-serine + H2O = D-serine + phosphate
- GlyA, Glycine/serine hydroxymethyltransferase (COG0112; EC 2.1.2.1): AFER_RS09320 (WP_280956798.1, 422 aa)
  (6R)-5,10-methylene-5,6,7,8-tetrahydrofolate + glycine + H2O = (6S)-5,6,7,8-tetrahydrofolate + L-serine

Pathway or system: Serine biosynthesis.
